Galactose metabolism in Dimorphilus gyrociliatus

Class: Carbohydrate metabolism. Proteins placed by automatic annotation (unreviewed entries).

Member: UDP-glucose--hexose-1-phosphate uridylyltransferase (EC 2.7.7.12). Genes: DGYR_LOCUS10868 (A0A7I8W4X9)
  alpha-D-galactose 1-phosphate + UDP-alpha-D-glucose = alpha-D-glucose 1-phosphate + UDP-alpha-D-galactose [RHEA:13989]
Member: UDP-glucose 4-epimerase (EC 5.1.3.2); UDP-N-acetylglucosamine 4-epimerase (EC 5.1.3.7). Genes: DGYR_LOCUS3998 (A0A7I8VIZ8), DGYR_LOCUS7354 (A0A7I8VU37)
  UDP-alpha-D-glucose = UDP-alpha-D-galactose [RHEA:22168]
  UDP-N-acetyl-alpha-D-glucosamine = UDP-N-acetyl-alpha-D-galactosamine [RHEA:20517]
Member: aldose 1-epimerase (EC 5.1.3.3). Genes: DGYR_LOCUS7321 (A0A7I8VTJ1)
  alpha-D-galactose = beta-D-galactose [RHEA:28675]
